N-acetylneuraminate degradation in Streptomyces davaonensis JCM 4913

Class: Amino-sugar metabolism. Proteins placed by automatic annotation (unreviewed entries).

Sub-pathway: D-fructose 6-phosphate from N-acetylneuraminate
Step 5 of 5: glucosamine-6-phosphate deaminase (EC 3.5.99.6). Genes: nagB (BN159_3139, K4R2D9)
  alpha-D-glucosamine 6-phosphate + H2O = beta-D-fructose 6-phosphate + NH4(+) [RHEA:12172]
